Organism: Olea europaea
Source: MapMan bin assignment (PLAZA 5.0)

Genes assigned to this bin (1):
- Oeu036071.3

MapMan bin: Protein modification > phosphorylation > protein aspartate phosphatase superfamily > phosphatase (EYA)
Identifier: 18.4.26.2
Parent bin: Protein modification > phosphorylation > protein aspartate phosphatase superfamily
